Heme O biosynthesis in Gemmatirosa kalamazoonensis

Class: Porphyrin-containing compound metabolism. Proteins placed by automatic annotation (unreviewed entries).

Sub-pathway: heme O from protoheme
Step 1 of 1: heme o synthase (EC 2.5.1.141). Genes: ctaB (J421_4172, W0RKX5)
  heme b + (2E,6E)-farnesyl diphosphate + H2O = Fe(II)-heme o + diphosphate [RHEA:28070]
